MapMan bin: RNA processing > organelle machinery > RNA modification > C-to-U RNA editing > PPR-type RNA editing factor activities > RNA editing factor (SLG1)
Species: Chenopodium quinoa
Database: MapMan bin assignment (PLAZA 5.0)
Identifier: 16.11.3.3.4.31
Parent bin: RNA processing > organelle machinery > RNA modification > C-to-U RNA editing > PPR-type RNA editing factor activities

Genes assigned to this bin (1):
- LOC110701386 (putative pentatricopeptide repeat-containing protein At5g08490)
